Cofactor and Prosthetic Group Biosynthesis in Granulosicoccus antarcticus IMCC3135
Subsystem of EMBL GEMs Granulosicoccus antarcticus IMCC3135, a genome-scale metabolic model of Granulosicoccus antarcticus IMCC3135. It holds 148 reactions and 139 genes.
The model file names no subsystems; reactions are grouped by the subsystem or pathway that their identifiers have in BiGG, VMH, KEGG or MetaCyc, so a group may be only a fragment of its pathway.

1. Acyl-carrier protein synthase (ACPS1), EC 2.7.8.7
   Apoprotein + CoA => Acyl carrier protein + H+ + Adenosine 3',5'-bisphosphate  (cytosol)
   Genes: WP_088917683.1

2. 4-amino-4-deoxychorismate synthase (ADCS), EC 2.6.1.85
   Chorismate + L-Glutamine => 4-amino-4-deoxychorismate + L-Glutamate  (cytosol)
   Genes: WP_088916995.1

3. 4-aminobenzoate synthase (ADCL), EC 4.1.3.38
   4-amino-4-deoxychorismate => 4-Aminobenzoate + H+ + Pyruvate  (cytosol)
   Genes: WP_088916995.1 or WP_088919843.1

4. Dihydropteroate synthase (DHPS2), EC 2.5.1.15
   4-Aminobenzoate + 6-hydroxymethyl-dihydropterin pyrophosphate => Dihydropteroate + Diphosphate  (cytosol)
   Genes: WP_088917622.1

5. Dihydrofolate synthase (DHFS), EC 6.3.2.17
   ATP + Dihydropteroate + L-Glutamate => ADP + 7,8-Dihydrofolate + H+ + Phosphate  (cytosol)
   Genes: WP_088920257.1

6. Dihydrofolate reductase (DHFR), EC 1.5.1.3
   7,8-Dihydrofolate + H+ + NADPH <=> NADP+ + 5,6,7,8-Tetrahydrofolate  (cytosol)
   Genes: WP_088917531.1

7. 1-deoxy-D-xylulose 5-phosphate synthase (DXPS), EC 2.2.1.7
   Glyceraldehyde 3-phosphate + H+ + Pyruvate => CO2 + 1-deoxy-D-xylulose 5-phosphate  (cytosol)
   Genes: WP_088920889.1

8. 1-deoxy-D-xylulose reductoisomerase (DXPRIi), EC 1.1.1.267
   1-deoxy-D-xylulose 5-phosphate + H+ + NADPH => 2-C-methyl-D-erythritol 4-phosphate + NADP+  (cytosol)
   Genes: WP_088920110.1

9. 2-C-methyl-D-erythritol 4-phosphate cytidylyltransferase (MEPCT), EC 2.7.7.60
   2-C-methyl-D-erythritol 4-phosphate + CTP + H+ => 4-(cytidine 5'-diphospho)-2-C-methyl-D-erythritol + Diphosphate  (cytosol)
   Genes: WP_088919810.1

10. 4-(cytidine 5'-diphospho)-2-C-methyl-D-erythritol kinase (CDPMEK), EC 2.7.1.148
   4-(cytidine 5'-diphospho)-2-C-methyl-D-erythritol + ATP => 2-phospho-4-(cytidine 5'-diphospho)-2-C-methyl-D-erythritol + ADP + H+  (cytosol)
   Genes: WP_088917568.1

11. 2-C-methyl-D-erythritol 2,4-cyclodiphosphate synthase (MECDPS), EC 4.6.1.12
   2-phospho-4-(cytidine 5'-diphospho)-2-C-methyl-D-erythritol => 2-C-methyl-D-erythritol 2,4-cyclodiphosphate + CMP  (cytosol)
   Genes: WP_088919809.1

12. 2C-methyl-D-erythritol 2,4 cyclodiphosphate dehydratase (MECDPDH2)
   2-C-methyl-D-erythritol 2,4-cyclodiphosphate + NADH => 1-hydroxy-2-methyl-2-(E)-butenyl 4-diphosphate + H2O + NAD+  (cytosol)
   Genes: WP_088920048.1

13. 1-hydroxy-2-methyl-2-(E)-butenyl 4-diphosphate reductase (dmpp) (DMPPS), EC 1.17.1.2
   H+ + 1-hydroxy-2-methyl-2-(E)-butenyl 4-diphosphate + NADH => Dimethylallyl diphosphate + H2O + NAD+  (cytosol)
   Genes: WP_088915991.1 or WP_088920137.1

14. Dimethylallyltranstransferase (DMATT), EC 2.5.1.1
   Dimethylallyl diphosphate + Isopentenyl diphosphate => Geranyl diphosphate + Diphosphate  (cytosol)
   Genes: WP_088920888.1

15. Geranyltranstransferase (GRTT), EC 2.5.1.10
   Geranyl diphosphate + Isopentenyl diphosphate => Farnesyl diphosphate + Diphosphate  (cytosol)
   Genes: WP_088920888.1

16. Heme O synthase (HEMEOS), EC 2.5.1.-
   Farnesyl diphosphate + H2O + Protoheme => Heme O + Diphosphate  (cytosol)
   Genes: WP_088916629.1

17. Octaprenyl pyrophosphate synthase (OCTDPS), EC 2.5.1.90
   Farnesyl diphosphate + 5 Isopentenyl diphosphate => All-trans-Octaprenyl diphosphate + 5 Diphosphate  (cytosol)
   Genes: WP_088921629.1

18. 1,4-dihydroxy-2-naphthoate octaprenyltransferase (DHNAOT)
   1,4-Dihydroxy-2-naphthoate + All-trans-Octaprenyl diphosphate => 2-Demethylmenaquinone 8 + CO2 + H+ + Diphosphate  (cytosol)

19. S-adenosylmethione:2-demethylmenaquinone methyltransferase (AMMQT8_2)
   2-Demethylmenaquinone 8 + S-Adenosyl-L-methionine => S-Adenosyl-L-homocysteine + H+ + Menaquinone 8  (cytosol)
   Genes: WP_088915719.1 or WP_088918727.1 or WP_088919315.1

20. Hydroxybenzoate octaprenyltransferase (HBZOPT), EC 2.5.1.39
   4-Hydroxybenzoate + All-trans-Octaprenyl diphosphate => 3-Octaprenyl-4-hydroxybenzoate + Diphosphate  (cytosol)
   Genes: WP_088921323.1

21. Octaprenyl-hydroxybenzoate decarboxylase (OPHBDC), EC 4.1.1.98
   3-Octaprenyl-4-hydroxybenzoate + H+ => 2-Octaprenylphenol + CO2  (cytosol)
   Genes: WP_088915705.1

22. 2-Octaprenylphenol hydroxylase (OPHHX)
   2-Octaprenylphenol + 0.5 O2 => 2-Octaprenyl-6-hydroxyphenol  (cytosol)
   Genes: WP_088915721.1

23. Undecaprenyl diphosphate synthase (UDCPDPS), EC 2.5.1, 2.5.1.31, 2.5.1.
   Farnesyl diphosphate + 8 Isopentenyl diphosphate => 8 Diphosphate + Undecaprenyl diphosphate  (cytosol)
   Genes: WP_088920112.1

24. Isopentenyl-diphosphate D-isomerase (IPDDI), EC 5.3.3.2
   Isopentenyl diphosphate <=> Dimethylallyl diphosphate  (cytosol)
   Genes: WP_088917103.1 or WP_088917359.1 or WP_088917852.1

25. 1-hydroxy-2-methyl-2-(E)-butenyl 4-diphosphate reductase (ipdp) (IPDPS), EC 1.17.1.2
   H+ + 1-hydroxy-2-methyl-2-(E)-butenyl 4-diphosphate + NADH => H2O + Isopentenyl diphosphate + NAD+  (cytosol)
   Genes: WP_088915991.1 or WP_088920137.1

26. Pyridoxine 5'-phosphate synthase (PDX5PS)
   1-deoxy-D-xylulose 5-phosphate + NAD+ + O-Phospho-4-hydroxy-L-threonine => CO2 + H+ + 2 H2O + NADH + Pyridoxine 5'-phosphate + Phosphate  (cytosol)
   Genes: WP_088917536.1 and WP_088917684.1

27. Pyridoxine 5'-phosphate oxidase (PDX5POi), EC 1.4.3.5
   O2 + Pyridoxine 5'-phosphate => Hydrogen peroxide + Pyridoxal 5'-phosphate  (cytosol)
   Genes: WP_088916959.1 or WP_088917548.1

28. D-alanine transaminase (ALATA_D2)
   D-Alanine + Pyridoxal 5'-phosphate => Pyridoxamine 5'-phosphate + Pyruvate  (cytosol)
   Genes: WP_088917813.1 or WP_088921254.1 or (WP_088917813.1 and WP_088921254.1)

29. Hypothetical enyme (HYPOE), EC 3.1.3.74
   H2O + Pyridoxamine 5'-phosphate => Phosphate + Pyridoxamine  (cytosol)
   Genes: WP_088921898.1

30. Pyridoxamine kinase (PYDAMK), EC 2.7.1.35
   ATP + Pyridoxamine => ADP + H+ + Pyridoxamine 5'-phosphate  (cytosol)
   Genes: WP_088918113.1

31. Pyridoxamine 5'-phosphate oxidase (PYAM5PO), EC 1.4.3.5
   H2O + O2 + Pyridoxamine 5'-phosphate => Hydrogen peroxide + Ammonium + Pyridoxal 5'-phosphate  (cytosol)
   Genes: WP_088916959.1 or WP_088917548.1

32. Alanine transaminase (ALATA_L2)
   L-Alanine + Pyridoxal 5'-phosphate => Pyridoxamine 5'-phosphate + Pyruvate  (cytosol)
   Genes: WP_088917813.1 or WP_088921254.1 or (WP_088917813.1 and WP_088921254.1)

33. Pyridoxal 5-phosphate phosphatase (PYDXPP), EC 3.1.3.74
   H2O + Pyridoxal 5'-phosphate => Phosphate + Pyridoxal  (cytosol)
   Genes: WP_088921898.1

34. Pyridoxal kinase (PYDXK), EC 2.7.1.35
   ATP + Pyridoxal => ADP + H+ + Pyridoxal 5'-phosphate  (cytosol)
   Genes: WP_088918113.1

35. Pyridoxine 5-phosphate phosphatase (PDXPP), EC 3.1.3.74
   H2O + Pyridoxine 5'-phosphate => Phosphate + Pyridoxine  (cytosol)
   Genes: WP_088921898.1

36. Pyridoxine kinase (PYDXNK), EC 2.7.1.35
   ATP + Pyridoxine => ADP + H+ + Pyridoxine 5'-phosphate  (cytosol)
   Genes: WP_088918113.1

37. Thiazole phosphate synthesis (THZPSN3)
   ATP + Dehydroglycine + 1-deoxy-D-xylulose 5-phosphate + H+ + IscS with bound sulfur + NADPH => 4-Methyl-5-(2-phosphoethyl)-thiazole + AMP + CO2 + 2 H2O + IscS sulfur acceptor protein + NADP+ + Diphosphate  (cytosol)

38. Thiamine-phosphate diphosphorylase (TMPPP), EC 2.5.1.3
   2-Methyl-4-amino-5-hydroxymethylpyrimidine diphosphate + 4-Methyl-5-(2-phosphoethyl)-thiazole + H+ => Diphosphate + Thiamin monophosphate  (cytosol)
   Genes: WP_088919140.1 or WP_088919146.1

39. Thiamine-phosphate kinase (TMPK), EC 2.7.4.16
   ATP + Thiamin monophosphate => ADP + Thiamine diphosphate  (cytosol)
   Genes: WP_088918904.1

40. ISC Cysteine desulfuration (ICYSDS)
   L-Cysteine + IscS sulfur acceptor protein => L-Alanine + IscS with bound sulfur  (cytosol)
   Genes: WP_088920126.1

41. MoaD sulfuration (nadh, assumed) (MOADSUx)
   IscS with bound sulfur + MoaD Protein with bound AMP + NADH => AMP + IscS sulfur acceptor protein + MoaD Protein with thiocarboxylate + NAD+  (cytosol)
   Genes: WP_088916110.1 and WP_088920126.1

42. Molybdopterin synthase (MPTS)
   Cyclic pyranopterin monophosphate + Cu2+ + 2 MoaD Protein with thiocarboxylate => 5 H+ + 2 MoaD Protein with carboxylate + Molybdopterin  (cytosol)
   Genes: WP_088916109.1 and WP_088916110.1

43. Molybdopterin synthase sulfurylase (MPTSS)
   ATP + H+ + MoaD Protein with carboxylate => MoaD Protein with bound AMP + Diphosphate  (cytosol)
   Genes: WP_088917560.1

44. Molybdopterin adenylyltransferase (MPTAT), EC 2.7.7.75
   ATP + H+ + Molybdopterin => Adenylated molybdopterin + Diphosphate  (cytosol)
   Genes: WP_088919537.1

45. Bis-molybdenum cofactor synthase (BMOCOS)
   Molybdenum cofactor + Adenylated molybdopterin => AMP + Bis-molybdenum cofactor + Cu2+  (cytosol)
   Genes: WP_088919993.1 or WP_088920006.1

46. Bis-molybdopterin guanine dinucleotide synthase (single GDP) (BMOGDS1)
   Bis-molybdenum cofactor + GTP + H+ => Bis-molybdopterin mono-guanine dinucleotide + Diphosphate  (cytosol)
   Genes: WP_088919994.1 or WP_088920070.1

47. Bis-molybdopterin guanine dinucleotide synthase (BMOGDS2)
   Bis-molybdopterin mono-guanine dinucleotide + GTP + H+ => Bis-molybdopterin guanine dinucleotide + Diphosphate  (cytosol)
   Genes: WP_088919994.1 or WP_088920070.1

48. Molybdenum cofactor synthase (MOCOS)
   2 H+ + Molybdate + Adenylated molybdopterin => AMP + Cu2+ + H2O + Molybdenum cofactor  (cytosol)
   Genes: WP_088919993.1 or WP_088920006.1

49. Gamma-glutamylcysteine synthetase (GLUCYS), EC 6.3.2.2
   ATP + L-Cysteine + L-Glutamate => ADP + Gamma-L-Glutamyl-L-cysteine + H+ + Phosphate  (cytosol)
   Genes: WP_088919995.1

50. Glutathione synthetase (GTHS), EC 6.3.2.3
   ATP + Gamma-L-Glutamyl-L-cysteine + Glycine => ADP + Reduced glutathione + H+ + Phosphate  (cytosol)
   Genes: WP_088916784.1

51. Formaldehyde glutathione ligase (spontaneous) (FALGTHLs), EC 4.4.1.22
   Formaldehyde + Reduced glutathione <=> Hydroxymethylglutathione  (cytosol)
   Genes: none (spontaneous)

52. Formaldehyde dehydrogenase (FALDH2), EC 1.1.1, 1.1.1.284
   Hydroxymethylglutathione + NAD+ <=> S-Formylglutathione + H+ + NADH  (cytosol)
   Genes: WP_088919805.1

53. S-Formylglutathione hydralase (SFGTHi), EC 3.1.2.12
   S-Formylglutathione + H2O => Formate + Reduced glutathione + H+  (cytosol)
   Genes: WP_088919806.1

54. Glutathione oxidoreductase (GTHOr), EC 1.8.1.7
   Oxidized glutathione + H+ + NADPH <=> 2 Reduced glutathione + NADP+  (cytosol)
   Genes: WP_088921322.1

55. Glutamyl-tRNA synthetase (GLUTRS), EC 6.1.1.24
   ATP + L-Glutamate + TRNA (Glu) => AMP + L-Glutamyl-tRNA(Glu) + Diphosphate  (cytosol)
   Genes: WP_088920700.1

56. Glutamyl-tRNA reductase (GLUTRR), EC 1.2.1.70
   L-Glutamyl-tRNA(Glu) + H+ + NADPH => L-Glutamate 1-semialdehyde + NADP+ + TRNA (Glu)  (cytosol)
   Genes: WP_088917565.1

57. Glutamate-1-semialdehyde aminotransferase (G1SAT), EC 5.4.3.8
   L-Glutamate 1-semialdehyde <=> 5-Amino-4-oxopentanoate  (cytosol)
   Genes: WP_088917495.1

58. Porphobilinogen synthase (PPBNGS), EC 4.2.1.24
   2 5-Amino-4-oxopentanoate => H+ + 2 H2O + Porphobilinogen  (cytosol)
   Genes: WP_088916871.1

59. Hydroxymethylbilane synthase (HMBS), EC 4.3.1.8
   H2O + 4 Porphobilinogen => Hydroxymethylbilane + 4 Ammonium  (cytosol)
   Genes: WP_088917853.1

60. Uroporphyrinogen-III synthase (UPP3S), EC 4.2.1.75
   Hydroxymethylbilane => H2O + Uroporphyrinogen III  (cytosol)
   Genes: WP_088915708.1

61. Uroporphyrinogen methyltransferase (UPP3MT), EC 2.1.1.107
   2 S-Adenosyl-L-methionine + Uroporphyrinogen III => 2 S-Adenosyl-L-homocysteine + Dihydrosirohydrochlorin + H+  (cytosol)
   Genes: WP_088916953.1

62. Sirohydrochlorin dehydrogenase (NAD) (SHCHD2), EC 1.3.1.76
   Dihydrosirohydrochlorin + NAD+ => H+ + NADH + Sirohydrochlorin  (cytosol)
   Genes: WP_088916953.1

63. Sirohydrochlorin ferrochelatase (SHCHF), EC 4.99.1.4
   Fe2+ + Sirohydrochlorin => 3 H+ + Siroheme  (cytosol)
   Genes: WP_088916953.1

64. Uroporphyrinogen decarboxylase (uroporphyrinogen III) (UPPDC1), EC 4.1.1.37
   4 H+ + Uroporphyrinogen III => 4 CO2 + Coproporphyrinogen III  (cytosol)
   Genes: WP_088916615.1

65. Coproporphyrinogen oxidase (O2 required) (CPPPGO), EC 1.3.3.3
   Coproporphyrinogen III + 2 H+ + O2 => 2 CO2 + 2 H2O + Protoporphyrinogen IX  (cytosol)
   Genes: WP_088916891.1

66. Protoporphyrinogen oxidase (aerobic) (PPPGO), EC 1.3.3.4
   1.5 O2 + Protoporphyrinogen IX => 3 H2O + Protoporphyrin  (cytosol)
   Genes: WP_088915979.1 or WP_088917563.1 or WP_088921532.1

67. Ferrochelatase (FCLT), EC 4.99.1.1
   Fe2+ + Protoporphyrin => 2 H+ + Protoheme  (cytosol)
   Genes: WP_088915956.1

68. Oxygen Independent coproporphyrinogen-III oxidase (CPPPGO2), EC 1.3.99.22
   2 S-Adenosyl-L-methionine + Coproporphyrinogen III => 2 CO2 + 2 5'-Deoxyadenosine + 2 L-Methionine + Protoporphyrinogen IX  (cytosol)
   Genes: WP_088916009.1 or WP_088917924.1 or WP_088922187.1

69. 5'-deoxyadenosine nuclosidase (5DOAN)
   5'-Deoxyadenosine + H2O => 5'-deoxyribose + Adenine  (cytosol)
   Genes: WP_088917013.1

70. O-Phospho-4-hydroxy-L-threonine:2-oxoglutarate aminotransferase (OHPBAT), EC 2.6.1.52
   L-Glutamate + 2-Oxo-3-hydroxy-4-phosphobutanoate <=> 2-Oxoglutarate + O-Phospho-4-hydroxy-L-threonine  (cytosol)
   Genes: WP_088920163.1

71. S-adenosylmethione:2-demthylmenaquinole methyltransferase (menaquinone 8) (AMMQLT8), EC 2.1.1.163
   2-Demethylmenaquinol 8 + S-Adenosyl-L-methionine => S-Adenosyl-L-homocysteine + H+ + Menaquinol 8  (cytosol)
   Genes: WP_088915719.1

72. 4-amino-2-methyl-5-phosphomethylpyrimidine synthetase (AMPMS2)
   5-amino-1-(5-phospho-D-ribosyl)imidazole + H2O + NAD+ => 4-Amino-2-methyl-5-phosphomethylpyrimidine + 2 Formate + 3 H+ + NADH  (cytosol)

73. Phosphomethylpyrimidine kinase (PMPK), EC 2.7.4.7
   4-Amino-2-methyl-5-phosphomethylpyrimidine + ATP => 2-Methyl-4-amino-5-hydroxymethylpyrimidine diphosphate + ADP  (cytosol)
   Genes: WP_088916355.1 or WP_088919140.1

74. Aspartate 1-decarboxylase (ASP1DC), EC 4.1.1.15
   L-Aspartate + H+ => Beta-Alanine + CO2  (cytosol)
   Genes: WP_088921029.1

75. Pantothenate synthase (PANTS), EC 6.3.2.1
   Beta-Alanine + ATP + (R)-Pantoate => AMP + H+ + (R)-Pantothenate + Diphosphate  (cytosol)
   Genes: WP_088916724.1

76. Pantothenate kinase (PNTK), EC 2.7.1.33
   ATP + (R)-Pantothenate => D-4'-Phosphopantothenate + ADP + H+  (cytosol)
   Genes: WP_088916168.1 or WP_088921226.1

77. Phosphopantothenate-cysteine ligase (PPNCL2), EC 6.3.2.5
   D-4'-Phosphopantothenate + CTP + L-Cysteine => N-((R)-4-Phosphopantothenoyl)-L-cysteine + CMP + H+ + Diphosphate  (cytosol)
   Genes: WP_088921383.1

78. Phosphopantothenoylcysteine decarboxylase (PPCDC), EC 4.1.1.36
   N-((R)-4-Phosphopantothenoyl)-L-cysteine + H+ => CO2 + Pantetheine 4'-phosphate  (cytosol)
   Genes: WP_088921383.1

79. Pantetheine-phosphate adenylyltransferase (PTPATi), EC 2.7.7.3
   ATP + H+ + Pantetheine 4'-phosphate => Dephospho-CoA + Diphosphate  (cytosol)
   Genes: WP_088916639.1

80. Dephospho-CoA kinase (DPCOAK), EC 2.7.1.24
   ATP + Dephospho-CoA => ADP + CoA + H+  (cytosol)
   Genes: WP_088920723.1

81. Biotin synthase (BTS3r), EC 2.8.1.6
   Dethiobiotin + 2 Sulfur <=> Biotin + Hydrogen sulfide  (cytosol)

82. Cobinamide adenyltransferase (CBIAT), EC 2.5.1.17
   ATP + Cobinamide + H+ <=> Adenosyl cobinamide + Inorganic triphosphate  (cytosol)
   Genes: WP_088917211.1

83. Cob(I)alamin adenosyltransferase (CBLAT), EC 2.5.1.17
   ATP + Cob(I)alamin + H+ <=> Adenosylcobalamin + Inorganic triphosphate  (cytosol)
   Genes: WP_088917211.1

84. Cobinamide adenyltransferase (CBIAT_DELETE)
   ATP + Cobinamide + H2O => Adenosyl cobinamide + Phosphate + Diphosphate  (cytosol)
   Genes: WP_088917211.1

85. Cob(I)alamin adenosyltransferase (CBLAT_DELETE), EC 2.5.1.17
   ATP + Cob(I)alamin + H2O => Adenosylcobalamin + Phosphate + Diphosphate  (cytosol)
   Genes: WP_088917211.1

86. Cyclic pyranopterin monophosphate synthase (CPMPS), EC 4.1.99.18
   GTP + H2O => Cyclic pyranopterin monophosphate + Diphosphate  (cytosol)

87. 3,4-Dihydroxy-2-butanone-4-phosphate synthase (DB4PS), EC 4.1.99.12
   D-Ribulose 5-phosphate => 3,4-dihydroxy-2-butanone 4-phosphate + Formate + H+  (cytosol)
   Genes: WP_088916668.1 or WP_088919663.1

88. Riboflavin synthase (RBFSa), EC 2.5.1.78
   4-(1-D-Ribitylamino)-5-aminouracil + 3,4-dihydroxy-2-butanone 4-phosphate => 6,7-Dimethyl-8-(1-D-ribityl)lumazine + 2 H2O + Phosphate  (cytosol)
   Genes: WP_088919664.1 or (WP_088919662.1 and WP_088919664.1)

89. Riboflavin synthase (RBFSb), EC 2.5.1.9
   2 6,7-Dimethyl-8-(1-D-ribityl)lumazine => 4-(1-D-Ribitylamino)-5-aminouracil + Riboflavin  (cytosol)
   Genes: WP_088919662.1 or WP_088919664.1 or (WP_088919662.1 and WP_088919664.1)

90. Flavin reductase (FLVR), EC 1.5.1.41
   H+ + NADPH + Riboflavin => NADP+ + Reduced riboflavin  (cytosol)
   Genes: WP_088920685.1 and WP_088920686.1

91. Riboflavin kinase (RBFK), EC 2.7.1.26
   ATP + Riboflavin => ADP + FMN + H+  (cytosol)
   Genes: WP_088915994.1 or WP_088916677.1

92. FMN adenylyltransferase (FMNAT), EC 2.7.7.2
   ATP + FMN + H+ => FAD + Diphosphate  (cytosol)
   Genes: WP_088915994.1

93. FMN reductase (FMNRx), EC 1.5.1.42
   FMN + H+ + NADH => Reduced FMN + NAD+  (cytosol)
   Genes: WP_088916880.1

94. FMN reductase (FMNRx2), EC 1.5.1.39
   FMN + H+ + NADPH => Reduced FMN + NADP+  (cytosol)
   Genes: WP_088920685.1 and WP_088920686.1

95. 2 3 dihydroxybenzoylserine hydrolase (DHBSH_1)
   2,3-dihydroxybenzoylserine + H2O => 2,3-Dihydroxybenzoate + H+ + L-Serine  (cytosol)

96. 2,3-dihydro-2,3-dihydroxybenzoate dehydrogenase (DHBD), EC 1.3.1.28
   2,3-Dihydro-2,3-dihydroxybenzoate + NAD+ <=> 2,3-Dihydroxybenzoate + H+ + NADH  (cytosol)
   Genes: WP_088917299.1

97. 2,3-dihydroxybenzoate adenylate synthase (DHBS), EC 2.7.7.58
   2,3-Dihydroxybenzoate + ATP + H+ => (2,3-Dihydroxybenzoyl)adenylate + Diphosphate  (cytosol)

98. Enterochelin synthase (ENTCS)
   3 (2,3-Dihydroxybenzoyl)adenylate + 3 L-seryl-AMP => 6 AMP + Enterochelin + 9 H+  (cytosol)
   Genes: WP_088921578.1

99. (L-seryl)adenylate synthase (SERASr)
   ATP + H+ + L-Serine <=> Diphosphate + L-seryl-AMP  (cytosol)
   Genes: WP_088916942.1

100. 1-Deoxy-D-xylulose kinase (DXYLK), EC 2.7.1
   ATP + 1-deoxy-D-xylulose => ADP + 1-deoxy-D-xylulose 5-phosphate + H+  (cytosol)
   Genes: WP_088919430.1

101. Erythrose 4-phosphate dehydrogenase (E4PD), EC 1.2.1.72
   D-Erythrose 4-phosphate + H2O + NAD+ <=> 4-Phospho-D-erythronate + 2 H+ + NADH  (cytosol)
   Genes: WP_088917019.1

102. Erythronate 4-phosphate (4per) dehydrogenase (PERD), EC 1.1.1.290
   4-Phospho-D-erythronate + NAD+ <=> H+ + NADH + 2-Oxo-3-hydroxy-4-phosphobutanoate  (cytosol)

103. FAD reductase (FADRx), EC 1.5.1.45
   FAD + H+ + NADH => FADH2 + NAD+  (cytosol)
   Genes: WP_088917901.1

104. FAD reductase (FADRx2), EC 1.5.1.45
   FAD + H+ + NADPH => FADH2 + NADP+  (cytosol)
   Genes: WP_088920685.1 and WP_088920686.1

105. GDP diphosphokinase (GDPDPK), EC 2.7.6.5
   ATP + GDP => AMP + H+ + Guanosine 3',5'-bis(diphosphate)  (cytosol)
   Genes: WP_088920284.1 or WP_088922203.1

106. Guanosine-3',5'-bis(diphosphate) 3'-diphosphatase (PPGPPDP), EC 3.1.7.2
   H2O + Guanosine 3',5'-bis(diphosphate) => GDP + Diphosphate  (cytosol)
   Genes: WP_088922203.1

107. Glutathione hydralase (periplasmic) (GTHRDHpp), EC 3.4.19, 3.4.19.13
   Reduced glutathione + H2O => Cys-Gly + L-Glutamate  (periplasm)
   Genes: WP_088916286.1

108. GTP cyclohydrolase I (GTPCI), EC 3.5.4.16
   GTP + H2O => 2-Amino-4-hydroxy-6-(erythro-1,2,3-trihydroxypropyl)dihydropteridine triphosphate + Formate + H+  (cytosol)
   Genes: WP_088919400.1 or WP_088922020.1

109. Dihydroneopterin triphosphate pyrophosphatase (DNTPPA), EC 3.6.1.67
   2-Amino-4-hydroxy-6-(erythro-1,2,3-trihydroxypropyl)dihydropteridine triphosphate + H2O => Dihydroneopterin monophosphate + H+ + Diphosphate  (cytosol)
   Genes: WP_088919213.1 or WP_088920476.1 or WP_088920724.1 or WP_088920848.1 or WP_088921061.1 or WP_088921450.1 or WP_088921842.1

110. Dihydroneopterin monophosphate dephosphorylase (DNMPPA), EC 3.6.1.-
   Dihydroneopterin monophosphate + H2O => Dihydroneopterin + Phosphate  (cytosol)
   Genes: WP_088919213.1 or WP_088920848.1 or WP_088921450.1 or WP_088921842.1

111. Dihydroneopterin aldolase reversible (DHNPA2r), EC 4.1.2.25
   Dihydroneopterin <=> 6-hydroxymethyl dihydropterin + Glycolaldehyde  (cytosol)
   Genes: WP_088916648.1

112. 6-hydroxymethyl-dihydropterin pyrophosphokinase (HPPK2), EC 2.7.6.3
   6-hydroxymethyl dihydropterin + ATP => 6-hydroxymethyl-dihydropterin pyrophosphate + AMP + H+  (cytosol)
   Genes: WP_088920819.1

113. GTP cyclohydrolase II (25drapp) (GTPCII2), EC 3.5.4.25
   GTP + 3 H2O => 2,5-Diamino-6-(ribosylamino)-4-(3H)-pyrimidinone 5'-phosphate + Formate + 2 H+ + Diphosphate  (cytosol)
   Genes: WP_088916668.1 or WP_088919663.1

114. Diaminohydroxyphosphoribosylaminopryrimidine deaminase (25drapp) (DHPPDA2), EC 3.5.4.26
   2,5-Diamino-6-(ribosylamino)-4-(3H)-pyrimidinone 5'-phosphate + H+ + H2O => 5-Amino-6-(5'-phosphoribosylamino)uracil + Ammonium  (cytosol)
   Genes: WP_088922014.1

115. 5-amino-6-(5-phosphoribosylamino)uracil reductase (APRAUR), EC 1.1.1.193
   5-Amino-6-(5'-phosphoribosylamino)uracil + H+ + NADPH => 5-Amino-6-(5'-phosphoribitylamino)uracil + NADP+  (cytosol)
   Genes: WP_088922014.1

116. Pyrimidine phosphatase (PMDPHT), EC 3.1.3.-
   5-Amino-6-(5'-phosphoribitylamino)uracil + H2O => 4-(1-D-Ribitylamino)-5-aminouracil + Phosphate  (cytosol)

117. GTP diphosphokinase (GTPDPK), EC 2.7.6.5
   ATP + GTP => AMP + Guanosine 3'-diphosphate 5'-triphosphate + H+  (cytosol)
   Genes: WP_088920284.1 or WP_088920990.1 or WP_088921030.1

118. Guanosine 3'-diphosphate 5'-triphosphate 3'-diphosphatase (GDPTPDP), EC 3.1.7.2
   Guanosine 3'-diphosphate 5'-triphosphate + H2O => GTP + Diphosphate  (cytosol)
   Genes: WP_088922203.1

119. Guanosine-5'-triphosphate,3'-diphosphate diphosphatase (GTPDPDP), EC 3.6.1.40
   Guanosine 3'-diphosphate 5'-triphosphate + H2O => H+ + Phosphate + Guanosine 3',5'-bis(diphosphate)  (cytosol)
   Genes: WP_088917562.1

120. Hydroxyethylthiazole kinase (HETZK), EC 2.7.1.50
   4-Methyl-5-(2-hydroxyethyl)-thiazole + ATP => 4-Methyl-5-(2-phosphoethyl)-thiazole + ADP + H+  (cytosol)

121. Hydroxymethylpyrimidine kinase (ATP) (HMPK1), EC 2.7.1.49
   4-Amino-5-hydroxymethyl-2-methylpyrimidine + ATP => 4-Amino-2-methyl-5-phosphomethylpyrimidine + ADP + H+  (cytosol)
   Genes: WP_088916355.1 or WP_088918113.1 or WP_088919140.1 or WP_088919850.1

122. Isochorismate synthase (ICHORS), EC 5.4.4.2
   Chorismate <=> Isochorismate  (cytosol)

123. Isochorismatase (ICHORT), EC 3.3.2.1
   H2O + Isochorismate => 2,3-Dihydro-2,3-dihydroxybenzoate + Pyruvate  (cytosol)

124. Lipoate-ATP adenylate transferase (LIPATPT), EC 2.7.7.63
   ATP + Lipoate => Lipoyl-AMP + Diphosphate  (cytosol)
   Genes: WP_088921925.1

125. Lipoyl-adenylate protein ligase (LIPAMPL)
   Lipoyl-AMP => AMP + Lipoate (protein bound)  (cytosol)
   Genes: WP_088921925.1

126. Lipoyl(octanoyl) transferase (LIPOCT)
   H+ + Octanoyl-ACP (n-C8:0ACP) => Acyl carrier protein + Octanoate (protein bound)  (cytosol)
   Genes: WP_088917544.1

127. Lipoate synthase (LIPOS)
   [4Fe-4S] iron-sulfur cluster + 2 S-Adenosyl-L-methionine + H+ + NAD+ + Octanoate (protein bound) => [2Fe-2S] iron-sulfur cluster + 2 5'-Deoxyadenosine + 2 Fe2+ + Lipoate (protein bound) + 2 L-Methionine + NADH  (cytosol)
   Genes: WP_088917545.1

128. Biotin synthase (BTS5)
   [2Fe-2S] iron-sulfur cluster + S-Adenosyl-L-methionine + Dethiobiotin => [2Fe-1S] desulfurated iron-sulfur cluster + Biotin + 5'-Deoxyadenosine + H+ + L-Methionine  (cytosol)

129. SUF [2Fe-2S] regeneration (S2FE2SR)
   [2Fe-1S] desulfurated iron-sulfur cluster + ATP + H2O + SufBCD scaffold complex + SufSE with bound sulfur => ADP + 5 H+ + Phosphate + SufBCD with bound [2Fe-2S] cluster + SufSE sulfur acceptor complex  (cytosol)
   Genes: WP_088920647.1 and WP_088920648.1 and WP_088920649.1 and WP_088920650.1 and WP_088920653.1

130. SUF [2Fe-2S] Synthesis II (S2FE2SS2)
   ATP + FADH2 + 2 Fe2+ + H2O + SufBCD with bound [2Fe-2S] cluster + 2 SufSE with bound sulfur => ADP + FAD + 7 H+ + Phosphate + SufBCD with two bound [2Fe-2S] clusters + 2 SufSE sulfur acceptor complex  (cytosol)

131. SUF [4Fe-4S] Reduction (S4FE4SR)
   FADH2 + 2 H+ + SufBCD with two bound [2Fe-2S] clusters => FAD + SufBCD with bound [4Fe-4S] cluster  (cytosol)
   Genes: WP_088920647.1 and WP_088920648.1 and WP_088920649.1

132. SUF [4Fe-4S] Transfer (S4FE4ST)
   4 H+ + SufBCD with bound [4Fe-4S] cluster => [4Fe-4S] iron-sulfur cluster + SufBCD scaffold complex  (cytosol)
   Genes: WP_088920647.1 and WP_088920648.1 and WP_088920649.1 and WP_088920651.1

133. SUF Cysteine desulfuration (SCYSDS)
   L-Cysteine + SufSE sulfur acceptor complex => L-Alanine + SufSE with bound sulfur  (cytosol)
   Genes: WP_088920650.1 and WP_088920653.1

134. SUF [2Fe-2S] Transfer (S2FE2ST)
   4 H+ + SufBCD with bound [2Fe-2S] cluster => [2Fe-2S] iron-sulfur cluster + SufBCD scaffold complex  (cytosol)
   Genes: WP_088920647.1 and WP_088920648.1 and WP_088920649.1 and WP_088920651.1

135. 3-methyl-2-oxobutanoate hydroxymethyltransferase (MOHMT), EC 2.1.2.11
   3-Methyl-2-oxobutanoate + H2O + 5,10-Methylenetetrahydrofolate => 2-Dehydropantoate + 5,6,7,8-Tetrahydrofolate  (cytosol)
   Genes: WP_088916723.1

136. 2-dehydropantoate 2-reductase (DPR), EC 1.1.1.169
   2-Dehydropantoate + H+ + NADPH => NADP+ + (R)-Pantoate  (cytosol)
   Genes: WP_088917994.1 or WP_088918437.1

137. NAD diphosphatase (NADDP), EC 3.6.1.9
   H2O + NAD+ => AMP + 2 H+ + NMN  (cytosol)
   Genes: WP_088919847.1 or WP_088921299.1

138. Nicotinamide-nucleotide adenylyltransferase (NMNAT), EC 2.7.7.18
   ATP + H+ + NMN => NAD+ + Diphosphate  (cytosol)
   Genes: WP_088920942.1

139. NAD kinase (NADK), EC 2.7.1.23
   ATP + NAD+ => ADP + H+ + NADP+  (cytosol)
   Genes: WP_088917771.1

140. NAD nucleosidase (NADN), EC 3.5.1.-
   H2O + NAD+ => ADPribose + H+ + Nicotinamide  (cytosol)

141. Nicotinamidase (NNAM), EC 3.5.1.19
   H2O + Nicotinamide => Nicotinate + Ammonium  (cytosol)
   Genes: WP_088917831.1 or WP_088920857.1

142. Nicotinic acid mononucleotide pyrophosphorylase (NAMNPP), EC 6.3.4.21
   ATP + H2O + Nicotinate + 5-Phospho-alpha-D-ribose 1-diphosphate => ADP + Nicotinate D-ribonucleotide + Phosphate + Diphosphate  (cytosol)
   Genes: WP_088921696.1

143. NAD synthase (nh3) (NADS1), EC 6.3.1.5
   ATP + Deamino-NAD+ + Ammonium => AMP + H+ + NAD+ + Diphosphate  (cytosol)
   Genes: WP_088916613.1 or WP_088919950.1 or WP_088920852.1 or WP_088922025.1

144. Nmn hydrolysis (NMNR), EC 3.1.3.5
   H2O + NMN => Phosphate + N Ribosylnicotinamide C11H15N2O5  (extracellular space)
   Genes: WP_088920686.1

145. Naphthoate synthase (NPHS), EC 4.1.3.36
   O-Succinylbenzoyl-CoA => CoA + 1,4-Dihydroxy-2-naphthoate  (cytosol)
   Genes: WP_088917474.1

146. Octanoate non-lipoylated apo domain ligase (OCTNLL)
   ATP + H+ + Octanoate (n-C8:0) => AMP + Octanoate (protein bound) + Diphosphate  (cytosol)
   Genes: WP_088921925.1

147. Ribosylnicotinamide kinase (RNMK), EC 2.7.1.22
   ATP + N Ribosylnicotinamide C11H15N2O5 => ADP + H+ + NMN  (cytosol)
   Genes: WP_088919293.1

148. Tyrosine lyase (TYRL), EC 4.1.99.19
   S-Adenosyl-L-methionine + NADPH + L-Tyrosine => P-Cresol + 5'-Deoxyadenosine + Dehydroglycine + H+ + L-Methionine + NADP+  (cytosol)
   Genes: WP_088921953.1